A KEGG organism pathway
Organism: Sphingomonas lacunae (Prokaryotes > Bacteria > Alphaproteobacteria > Sphingomonas)
The steps and any description are KEGG's general ones. This genome's genes are matched to them by orthology.

## Reactions
* 5-Fluoromuconolactone => 2-Maleylacetate. 5-Fluoromuconolactone + H2O <=> 2-Maleylacetate + Hydrofluoric acid (R08120, EC 3.1.1.45). Catalysed by carboxymethylenebutenolidase: GV829_13195, GV829_04845, GV829_07545.
* 4-Fluoromuconolactone => 2-Maleylacetate. 4-Fluoromuconolactone + H2O <=> 2-Maleylacetate + Hydrofluoric acid (R08121, EC 3.1.1.45). Catalysed by carboxymethylenebutenolidase: GV829_13195, GV829_04845, GV829_07545.

Name of this pathway: Fluorobenzoate degradation - Sphingomonas lacunae
KEGG pathway slan00364
Class: Metabolism > Xenobiotics biodegradation and metabolism
